Exchange/demand reaction in Bifidobacterium ruminantium DSM 6489
Subsystem of AGORA2 Bifidobacterium ruminantium DSM 6489, a genome-scale metabolic model of Bifidobacterium ruminantium DSM 6489, version 2.01. It holds 148 reactions and 99 genes.

- ATP + H2O => ADP + H+ + phosphate in the cytosol. Demand for ATP, Cytosolic, no gene assigned.
- => DNA replication in the cytosol. DNA replication, encoded by g.239970.CDS.770 and g.239970.CDS.1275 and g.239970.CDS.1462 and unknown gene and g.239970.CDS.1711 and g.239970.CDS.1139 and g.239970.CDS.133 and g.239970.CDS.1532 and g.239970.CDS.837 and unknown genes and g.239970.CDS.117 and g.239970.CDS.373 and unknown genes and g.239970.CDS.1910 and (g.239970.CDS.1028 or g.239970.CDS.1590 or g.239970.CDS.663) and g.239970.CDS.1015 and g.239970.CDS.336 and g.239970.CDS.148 and (g.239970.CDS.620 or g.239970.CDS.270).
- => Protein biosynthesis in the cytosol. Protein biosynthesis, encoded by g.239970.CDS.1540 and g.239970.CDS.1814 and g.239970.CDS.631 and g.239970.CDS.43 and g.239970.CDS.1750 and g.239970.CDS.1360 and g.239970.CDS.1543 and g.239970.CDS.1816 and g.239970.CDS.1594 and g.239970.CDS.670 and unknown gene and g.239970.CDS.513 and g.239970.CDS.1731 and g.239970.CDS.1304 and g.239970.CDS.1186 and g.239970.CDS.1064 and g.239970.CDS.1475 and g.239970.CDS.1295 and g.239970.CDS.1006 and g.239970.CDS.1641 and g.239970.CDS.1395 and g.239970.CDS.1346 and g.239970.CDS.1849 and g.239970.CDS.1109 and g.239970.CDS.384 and g.239970.CDS.1520 and g.239970.CDS.1836 and g.239970.CDS.1095 and g.239970.CDS.1521 and g.239970.CDS.1210 and g.239970.CDS.1470 and g.239970.CDS.638 and g.239970.CDS.1074 and unknown gene and g.239970.CDS.1646 and g.239970.CDS.280 and g.239970.CDS.939 and g.239970.CDS.1441 and g.239970.CDS.878 and unknown gene and g.239970.CDS.1906 and g.239970.CDS.1342 and g.239970.CDS.1326 and g.239970.CDS.1821 and g.239970.CDS.1508 and g.239970.CDS.1811 and g.239970.CDS.1226 and g.239970.CDS.991 and g.239970.CDS.1595 and g.239970.CDS.1305 and g.239970.CDS.1002 and g.239970.CDS.175 and unknown gene and g.239970.CDS.1914 and g.239970.CDS.1615 and g.239970.CDS.404 and g.239970.CDS.1573 and g.239970.CDS.314 and g.239970.CDS.1810 and g.239970.CDS.1094 and g.239970.CDS.1871 and g.239970.CDS.1597 and g.239970.CDS.1061 and g.239970.CDS.1178 and g.239970.CDS.503 and unknown gene and g.239970.CDS.1659 and g.239970.CDS.1169 and g.239970.CDS.1212 and g.239970.CDS.1744 and g.239970.CDS.290 and g.239970.CDS.1234 and g.239970.CDS.1889 and g.239970.CDS.47 and g.239970.CDS.1603 and g.239970.CDS.972 and unknown gene.
- => RNA transcription in the cytosol. RNA transcription, encoded by g.239970.CDS.722 and g.239970.CDS.114 and g.239970.CDS.147 and unknown gene and g.239970.CDS.1438 and unknown genes and g.239970.CDS.1798 and g.239970.CDS.1502 and g.239970.CDS.1754 and g.239970.CDS.1164 and g.239970.CDS.1114 and unknown gene.
Boundary reactions, cytosol, leaves the system: 5-deoxyribose; 5-Methylthio-D-ribose; 5-Deoxyadenosine; L-homocysteine; KDO(2)-lipid IV(A) with laurate; teichuronic acid (GlcA + GalNac, 45 repeating unit).
Boundary reactions, cytosol, both ways: 4,5-dihydroxy-2,3-pentanedione; Produced biomass; Peptidoglycan polymer (n-1 subunits); Reduced glutathione.
Boundary reactions, extracellular space, both ways: L-dopa; 4-Aminobutanoate; 4-Aminobenzoate; 5-hydroxy-L-tryptophan; Tyr-194 of apo-glycogenin protein (primer for glycogen synthesis); Acetate; Acetaldehyde; N-acetyl-D-glucosamine; Adenine; Adenosylcobalamin; L-alanine; L-alanyl-L-aspartate; L-alanyl-L-glutamine; L-alanyl-L-glutamate; L-alanylglycine; L-alanyl-L-histidine; L-alanyl-L-leucine; L-alanyl-L-threonine; Amylopectin, 900 repeat units; amylose (n=300 repeat units, alpha-1,4-glc); L-arabinose; Arbutin; L-arginine; L-asparagine; L-aspartate; Biotin; calcium(2+); Cadmium; L-cysteinylglycine; Citrate; Chloride; Carbon dioxide; Co2+; Cu2+; L-cysteine; Dextrin; Dopamine; Ethanolamine; Ethanol; Fe2+; Fe3+; Folate; Formate; D-Fructose; Fumarate; D-Galactose; D-Galactosamine; galactitol; D-Glucosamine; D-glucose; L-glutamine; L-glutamate; Glycine; Glycyl-L-asparagine; Glycyl-L-aspartate; Glycerol; Gly-Cys; Glycyl-L-glutamine; Glycyl-L-glutamate; glycogen, structure 2 (glycogenin-1,6-{7[1,4-Glc], 4[1,4-Glc]}); glycogen, structure 4 (glycogenin-1,6-{2[1,4-Glc], [1,4-Glc]}); glycogen, structure 5 (glycogenin-2[1,4-Glc]); Glycylleucine; Glycyl-L-methionine; Glycylphenylalanine; Glycylproline; Glycyl-L-tyrosine; Guanine; proton; Water; Hydrogen sulfide; Hg2+; L-histidine; L-isoleucine; potassium; D-lactate; L-lactate; Lactose; L-leucine; L-lysine; Maltose; Maltohexaose; maltotriose; D-Mannose; mannotriose (beta-1,4); Melibiose; D-Methionine; L-methionine; L-methionyl-L-alanine; L-Methionine Sulfoxide; magnesium; Mn2+; D-Mannitol; Menaquinone 7; Sodium; Nicotinate; Ammonium; O2; octadecanoate (n-C18:0); Ornithine; Orotate; Lead; L-phenylalanine; hydrogenphosphate; (R)-Pantothenate; L-proline; Pyridoxamine; Pyridoxal; Pyridoxine; Raffinose; D-ribose; Riboflavin; Salicin; D-glucitol; L-serine; Siroheme; sulfate; Serotonin; starch, structure 1 (1,6-{7[1,4-Glc], 4[1,4-Glc]}); starch, structure 2 (1,6-{2[1,4-Glc], [1,4-Glc]}); Stachyose; Succinate; Sucrose; Taurine; Thiamin; L-threonine; Trehalose; L-tryptophan; Tryptamine; L-tyrosine; L-valine; Xanthine; aldehydo-D-xylose; Zinc.

Genes: g.239970.CDS.770, g.239970.CDS.1275, g.239970.CDS.1462, g.239970.CDS.1711, g.239970.CDS.1139, g.239970.CDS.133, g.239970.CDS.1532, g.239970.CDS.837, g.239970.CDS.117, g.239970.CDS.373, g.239970.CDS.1910, g.239970.CDS.1028, g.239970.CDS.1590, g.239970.CDS.663, g.239970.CDS.1015, g.239970.CDS.336, g.239970.CDS.148, g.239970.CDS.620, g.239970.CDS.270, g.239970.CDS.1540, g.239970.CDS.1814, g.239970.CDS.631, g.239970.CDS.43, g.239970.CDS.1750, g.239970.CDS.1360, g.239970.CDS.1543, g.239970.CDS.1816, g.239970.CDS.1594, g.239970.CDS.670, g.239970.CDS.513, g.239970.CDS.1731, g.239970.CDS.1304, g.239970.CDS.1186, g.239970.CDS.1064, g.239970.CDS.1475, g.239970.CDS.1295, g.239970.CDS.1006, g.239970.CDS.1641, g.239970.CDS.1395, g.239970.CDS.1346, g.239970.CDS.1849, g.239970.CDS.1109, g.239970.CDS.384, g.239970.CDS.1520, g.239970.CDS.1836, g.239970.CDS.1095, g.239970.CDS.1521, g.239970.CDS.1210, g.239970.CDS.1470, g.239970.CDS.638, g.239970.CDS.1074, g.239970.CDS.1646, g.239970.CDS.280, g.239970.CDS.939, g.239970.CDS.1441, g.239970.CDS.878, g.239970.CDS.1906, g.239970.CDS.1342, g.239970.CDS.1326, g.239970.CDS.1821, g.239970.CDS.1508, g.239970.CDS.1811, g.239970.CDS.1226, g.239970.CDS.991, g.239970.CDS.1595, g.239970.CDS.1305, g.239970.CDS.1002, g.239970.CDS.175, g.239970.CDS.1914, g.239970.CDS.1615, g.239970.CDS.404, g.239970.CDS.1573, g.239970.CDS.314, g.239970.CDS.1810, g.239970.CDS.1094, g.239970.CDS.1871, g.239970.CDS.1597, g.239970.CDS.1061, g.239970.CDS.1178, g.239970.CDS.503, g.239970.CDS.1659, g.239970.CDS.1169, g.239970.CDS.1212, g.239970.CDS.1744, g.239970.CDS.290, g.239970.CDS.1234, g.239970.CDS.1889, g.239970.CDS.47, g.239970.CDS.1603, g.239970.CDS.972, g.239970.CDS.722, g.239970.CDS.114, g.239970.CDS.147, g.239970.CDS.1438, g.239970.CDS.1798, g.239970.CDS.1502, g.239970.CDS.1754, g.239970.CDS.1164, g.239970.CDS.1114